# Coenzyme metabolism > phylloquinone biosynthesis > 2-phytyl-1,4-naphthoquinone methyltransferase (MenG)

Organism: Cardamine hirsuta
Source: MapMan bin assignment (PLAZA 5.0)

Genes assigned to this bin (1):
- CARHR023810

Identifier: 7.14.8
Parent bin: Coenzyme metabolism > phylloquinone biosynthesis
